Fatty acid degradation in Burkholderia multivorans (strain ATCC 17616 / 249)
Subsystem of Path2Models BMID000000140961, a genome-scale metabolic model of Burkholderia multivorans (strain ATCC 17616 / 249). It holds 37 reactions and 62 genes.
The model assigns no subsystems; reactions are grouped by the KEGG pathway of their KEGG reaction, so a group may be only a fragment of its pathway. Arrows are two-way because the pipeline did not curate directions.

reaction | equation | compartment | EC | gene rule | PMID
(S)-3-Hydroxybutanoyl-CoA hydro-lyase | H2O + crotonoyl-CoA(4-) ⇌ (S)-3-hydroxybutanoyl-CoA(4-) | intracellular | 4.2.1.-, 4.2.1.116, 4.2.1.17, 4.2.1.55 | Bmul_0393 or Bmul_2850 or MetaCyc_GIYO_3393_MONOMER | -
(S)-3-Hydroxybutanoyl-CoA:NAD+ oxidoreductase | H(+) + NADH(2-) + acetoacetyl-CoA(4-) ⇌ (S)-3-hydroxybutanoyl-CoA(4-) + NAD(+) | intracellular | 1.1.1.157, 1.1.1.211, 1.1.1.35 | Bmul_0424 or Bmul_0579 or Bmul_1368 or Bmul_3590 or Bmul_4125 or Bmul_5066 or Bmul_5366 | -
(S)-3-Hydroxybutanoyl-CoA 3-epimerase | (R)-3-hydroxybutanoyl-CoA(4-) ⇌ (S)-3-hydroxybutanoyl-CoA(4-) | intracellular | 5.1.2.3 | MetaCyc_GIYO_1873_MONOMER or MetaCyc_GIYO_2829_MONOMER | -
(S)-hydroxyhexanoyl-CoA:NAD+ oxidoreductase | H(+) + NADH(2-) + 3-oxohexanoyl-CoA ⇌ (S)-3-hydroxyhexanoyl-CoA + NAD(+) | intracellular | 1.1.1.211, 1.1.1.35 | Bmul_0424 or Bmul_0579 or Bmul_1368 | -
(S)-Hydroxyhexanoyl-CoA hydro-lyase | H2O + trans-hex-2-enoyl-CoA ⇌ (S)-3-hydroxyhexanoyl-CoA | intracellular | 4.2.1.-, 4.2.1.17, 4.2.1.74 | Bmul_0393 or Bmul_2850 | -
(S)-hydroxyoctanoyl-CoA:NAD+ oxidoreductase | H(+) + NADH(2-) + 3-oxooctanoyl-CoA ⇌ (S)-3-hydroxyoctanoyl-CoA + NAD(+) | intracellular | 1.1.1.211, 1.1.1.35 | Bmul_0424 or Bmul_0579 or Bmul_1368 | -
(S)-Hydroxyoctanoyl-CoA hydro-lyase | H2O + trans-oct-2-enoyl-CoA ⇌ (S)-3-hydroxyoctanoyl-CoA | intracellular | 4.2.1.17, 4.2.1.74 | Bmul_0393 or Bmul_2850 | -
(S)-hydroxydecanoyl-CoA:NAD+ oxidoreductase | H(+) + NADH(2-) + 3-oxodecanoyl-CoA ⇌ (S)-3-hydroxydecanoyl-CoA + NAD(+) | intracellular | 1.1.1.211, 1.1.1.35 | Bmul_0424 or Bmul_0579 or Bmul_1368 | -
(S)-Hydroxydecanoyl-CoA hydro-lyase | H2O + trans-dec-2-enoyl-CoA ⇌ (S)-3-hydroxydecanoyl-CoA | intracellular | 4.2.1.17, 4.2.1.74 | Bmul_0393 or Bmul_2850 | -
(S)-3-hydroxydodecanoyl-CoA:NAD+ oxidoreductase | H(+) + NADH(2-) + 3-oxolauroyl-CoA ⇌ (S)-3-hydroxylauroyl-CoA + NAD(+) | intracellular | 1.1.1.211, 1.1.1.35 | Bmul_0424 or Bmul_0579 or Bmul_1368 | -
(S)-3-Hydroxydodecanoyl-CoA hydro-lyase | H2O + trans-dodec-2-enoyl-CoA(4-) ⇌ (S)-3-hydroxylauroyl-CoA | intracellular | 4.2.1.17, 4.2.1.74 | Bmul_0393 or Bmul_2850 | -
primary_alcohol:NAD+ oxidoreductase | H(+) + NADH(2-) + aldehyde ⇌ NAD(+) + a primary alcohol | intracellular | 1.1.1.1, 1.1.1.71 | Bmul_0693 or Bmul_1502 or Bmul_4573 or Bmul_5179 or Bmul_5633 or Bmul_5905 or MetaCyc_GIYO_3337_MONOMER or MetaCyc_GIYO_3714_MONOMER or MetaCyc_GIYO_3934_MONOMER or MetaCyc_GIYO_1738_MONOMER or MetaCyc_GIYO_5616_MONOMER or MetaCyc_GIYO_5629_MONOMER or MetaCyc_GIYO_6060_MONOMER | -
Alkane,reduced-rubredoxin:oxygen 1-oxidoreductase | A + dioxygen + a reduced rubredoxin ⇌ H2O + an oxidized rubredoxin + a primary alcohol | intracellular | 1.14.15.3 | Bmul_2418 | -
Fatty acid,reduced rubredoxin:oxygen oxidoreductase (omega-hydroxylating) | H2O + an oxidized rubredoxin + omega-hydroxy fatty acid ⇌ dioxygen + a reduced rubredoxin + fatty acid anion | intracellular | 1.14.15.3 | Bmul_2418 | -
rubredoxin:NAD+ oxidoreductase | H(+) + 2 a reduced rubredoxin + NAD(+) ⇌ NADH(2-) + 2 an oxidized rubredoxin | intracellular | 1.18.1.1, 1.18.1.3, 1.18.1.4 | Bmul_0617 or Bmul_3994 or Bmul_4954 | -
(S)-3-Hydroxytetradecanoyl-CoA:NAD+ oxidoreductase | H(+) + NADH(2-) + 3-oxotetradecanoyl-CoA ⇌ (S)-3-hydroxytetradecanoyl-CoA + NAD(+) | intracellular | 1.1.1.211, 1.1.1.35 | Bmul_0424 or Bmul_0579 or Bmul_1368 | -
(S)-3-Hydroxytetradecanoyl-CoA hydro-lyase | H2O + trans-tetradec-2-enoyl-CoA ⇌ (S)-3-hydroxytetradecanoyl-CoA | intracellular | 4.2.1.17, 4.2.1.74 | Bmul_0393 or Bmul_2850 | -
Aldehyde:NAD+ oxidoreductase | H2O + aldehyde + NAD(+) ⇌ 2 H(+) + NADH(2-) + fatty acid anion | intracellular | 1.2.1.3, 1.2.1.5 | Bmul_0132 or Bmul_0874 or Bmul_3451 or Bmul_6014 or Bmul_6123 or MetaCyc_GIYO_3355_MONOMER or MetaCyc_GIYO_3563_MONOMER or MetaCyc_GIYO_3735_MONOMER or MetaCyc_GIYO_5123_MONOMER or MetaCyc_GIYO_4928_MONOMER or MetaCyc_GIYO_5062_MONOMER or MetaCyc_GIYO_382_MONOMER or MetaCyc_GIYO_1735_MONOMER or MetaCyc_GIYO_2382_MONOMER or MetaCyc_GIYO_3131_MONOMER or MetaCyc_GIYO_5404_MONOMER or MetaCyc_GIYO_5452_MONOMER or MetaCyc_GIYO_5509_MONOMER | -
Fatty acid,reduced-flavoprotein:oxygen oxidoreductase (omega-hydroxylating) | H2O + an oxidized flavoprotein + omega-hydroxy fatty acid ⇌ a reduced flavoprotein + dioxygen + fatty acid anion | intracellular | 1.14.15.3 | Bmul_2418 | -
(S)-3-Hydroxyhexadecanoyl-CoA:NAD+ oxidoreductase | H(+) + NADH(2-) + 3-oxopalmitoyl-CoA(4-) ⇌ NAD(+) + (S)-3-hydroxypalmitoyl-CoA | intracellular | 1.1.1.211, 1.1.1.35 | Bmul_0424 or Bmul_0579 or Bmul_1368 | -
(S)-3-Hydroxyhexadecanoyl-CoA hydro-lyase | H2O + (E)-hexadec-2-enoyl-CoA ⇌ (S)-3-hydroxypalmitoyl-CoA | intracellular | 4.2.1.17, 4.2.1.74 | Bmul_0393 or Bmul_2850 | -
Butanoyl-CoA:oxygen 2-oxidoreductase | H(+) + crotonoyl-CoA(4-) + FADH2 ⇌ H(+) + butanoyl-CoA + FAD | intracellular | 1.3.3.6, 1.3.8.1, 1.3.8.7, 1.3.99.-, 1.3.99.2, 1.3.99.3 | Bmul_1573 or Bmul_4392 or Bmul_5271 | -
butanoyl-CoA:acetyl-CoA C-butanoyltransferase | CoA + 3-oxohexanoyl-CoA ⇌ acetyl-CoA(4-) + butanoyl-CoA | intracellular | 2.3.1.155, 2.3.1.16, 2.3.1.9 | Bmul_0543 or Bmul_1370 or Bmul_1484 or Bmul_2462 or Bmul_2852 or Bmul_5347 or Bmul_5365 or Bmul_0580 | -
Hexanoyl-CoA:acetyl-CoA C-acyltransferase | CoA + 3-oxooctanoyl-CoA ⇌ acetyl-CoA(4-) + hexanoyl-CoA | intracellular | 2.3.1.155, 2.3.1.16, 2.3.1.9 | Bmul_0580 | -
Octanoyl-CoA:acetyl-CoA C-acyltransferase | CoA + 3-oxodecanoyl-CoA ⇌ acetyl-CoA(4-) + octanoyl-CoA(4-) | intracellular | 2.3.1.155, 2.3.1.16, 2.3.1.9 | Bmul_0580 | -
Decanoyl-CoA:acetyl-CoA C-acyltransferase | CoA + 3-oxolauroyl-CoA ⇌ acetyl-CoA(4-) + decanoyl-CoA | intracellular | 2.3.1.155, 2.3.1.16, 2.3.1.9 | Bmul_0580 | -
Lauroyl-CoA:acetyl-CoA C-acyltransferase | CoA + 3-oxotetradecanoyl-CoA ⇌ acetyl-CoA(4-) + lauroyl-CoA(4-) | intracellular | 2.3.1.155, 2.3.1.16, 2.3.1.9 | Bmul_0580 | -
myristoyl-CoA:acetylCoA C-myristoyltransferase | CoA + 3-oxopalmitoyl-CoA(4-) ⇌ acetyl-CoA(4-) + myristoyl-CoA(4-) | intracellular | 2.3.1.155, 2.3.1.16, 2.3.1.9 | Bmul_0580 | -
Acetyl-CoA:acetyl-CoA C-acetyltransferase | CoA + acetoacetyl-CoA(4-) ⇌ 2 acetyl-CoA(4-) | intracellular | 2.3.1.16, 2.3.1.9 | Bmul_0543 or Bmul_1370 or Bmul_1484 or Bmul_2462 or Bmul_2852 or Bmul_5347 or Bmul_5365 | -
Tetradecanoyl-CoA:(acceptor) 2,3-oxidoreductase | H(+) + myristoyl-CoA(4-) + FAD ⇌ H(+) + FADH2 + trans-tetradec-2-enoyl-CoA | intracellular | 1.3.3.6, 1.3.8.7, 1.3.8.8, 1.3.8.9, 1.3.99.-, 1.3.99.13, 1.3.99.3 | Bmul_1573 or Bmul_4392 or Bmul_5271 | -
Lauroyl-CoA:(acceptor) 2,3-oxidoreductase | H(+) + lauroyl-CoA(4-) + FAD ⇌ H(+) + FADH2 + trans-dodec-2-enoyl-CoA(4-) | intracellular | 1.3.3.6, 1.3.8.7, 1.3.8.8, 1.3.99.-, 1.3.99.13, 1.3.99.3 | Bmul_1573 or Bmul_4392 or Bmul_5271 | -
Decanoyl-CoA:(acceptor) 2,3-oxidoreductase | H(+) + FADH2 + trans-dec-2-enoyl-CoA ⇌ H(+) + decanoyl-CoA + FAD | intracellular | 1.3.3.6, 1.3.8.7, 1.3.8.8, 1.3.99.-, 1.3.99.13, 1.3.99.3 | Bmul_1573 or Bmul_4392 or Bmul_5271 | -
Octanoyl-CoA:oxygen 2-oxidoreductase | H(+) + octanoyl-CoA(4-) + FAD ⇌ H(+) + FADH2 + trans-oct-2-enoyl-CoA | intracellular | 1.3.3.6, 1.3.8.7, 1.3.8.8, 1.3.99.-, 1.3.99.13, 1.3.99.3 | Bmul_1573 or Bmul_4392 or Bmul_5271 | -
Hexanoyl-CoA:(acceptor) 2,3-oxidoreductase | H(+) + FADH2 + trans-hex-2-enoyl-CoA ⇌ H(+) + hexanoyl-CoA + FAD | intracellular | 1.3.3.6, 1.3.8.1, 1.3.8.7, 1.3.8.8, 1.3.99.-, 1.3.99.13, 1.3.99.2, 1.3.99.3 | Bmul_1573 or Bmul_4392 or Bmul_5271 | -
Glutaryl-CoA:(acceptor) 2,3-oxidoreductase (decarboxylating) | H(+) + CO(2) + crotonoyl-CoA(4-) + FADH2 ⇌ 2 H(+) + glutaryl-CoA(5-) + FAD | intracellular | 1.3.8.6, 1.3.99.7 | Bmul_2570 | -
Palmitoyl-CoA:oxygen 2-oxidoreductase | H(+) + palmitoyl-CoA + FAD ⇌ H(+) + FADH2 + (E)-hexadec-2-enoyl-CoA | intracellular | 1.3.3.6, 1.3.8.7, 1.3.8.8, 1.3.8.9, 1.3.99.-, 1.3.99.13, 1.3.99.3 | Bmul_1573 or Bmul_4392 or Bmul_5271 | -
Palmitate:CoA ligase (AMP-forming) | diphosphate(3-) + AMP + palmitoyl-CoA ⇌ palmitate + CoA + ATP | intracellular | 6.2.1.12, 6.2.1.3 | Bmul_1720 or Bmul_2848 or Bmul_5361 | -